One subsystem of phaeogem Laminaria digitata MALE, a genome-scale metabolic model of Laminaria digitata: 6 reactions and 30 genes.

reaction | equation | compartment | EC | gene rule | PMID
L-Arginine amidinohydrolase | H2O + L-arginine <=> urea + L-ornithine | cytosol | - | (L_digitata_M_contig4764_2_1) or (L_digitata_M_contig74099_1_1) | -
Ornithine--oxo-glutarate aminotransferase | L-ornithine + 2-oxoglutarate <=> L-glutamate + L-glutamate-5-semialdehyde | cytosol | - | (L_digitata_M_contig154953_1_1 and L_digitata_M_contig146813_1_1) or (L_digitata_M_contig141850_1_1 and L_digitata_M_contig83480_1_1 and L_digitata_M_contig17204_2_1 and L_digitata_M_contig146813_1_1 and L_digitata_M_contig154953_1_1 and L_digitata_M_contig89589_3_1 and L_digitata_M_contig142603_1_1 and L_digitata_M_contig90100_1_1 and L_digitata_M_contig70801_1_1 and L_digitata_M_contig120087_1_1 and L_digitata_M_contig106605_1_1) or (L_digitata_M_contig83480_1_1 and L_digitata_M_contig142603_1_1 and L_digitata_M_contig70801_1_1) | -
ATP:L-glutamate 5-phosphotransferase | L-glutamate + ATP => γ-L-glutamyl 5-phosphate + ADP | cytosol | - | (L_digitata_M_contig6813_1_1) or (L_digitata_M_contig100182_1_1) or (L_digitata_M_contig110556_1_1) or (L_digitata_M_contig152432_1_1 and L_digitata_M_contig115779_1_1 and L_digitata_M_contig117286_1_1 and L_digitata_M_contig119975_2_1) or (L_digitata_M_contig76148_1_1) or (L_digitata_M_contig97316_1_1 and L_digitata_M_contig33312_1_1 and L_digitata_M_contig119975_2_1 and L_digitata_M_contig6813_1_1 and L_digitata_M_contig117286_1_1 and L_digitata_M_contig115779_1_1 and L_digitata_M_contig110556_1_1 and L_digitata_M_contig152432_1_1 and L_digitata_M_contig76148_1_1) or (L_digitata_M_contig97316_1_1 and L_digitata_M_contig110556_1_1) or (L_digitata_M_contig96244_1_1 and L_digitata_M_contig45397_1_1) or (L_digitata_M_contig97316_1_1 and L_digitata_M_contig33312_1_1 and L_digitata_M_contig119975_2_1 and L_digitata_M_contig6813_1_1 and L_digitata_M_contig45397_1_1 and L_digitata_M_contig117286_1_1 and L_digitata_M_contig110556_1_1 and L_digitata_M_contig115779_1_1 and L_digitata_M_contig152432_1_1 and L_digitata_M_contig76148_1_1 and L_digitata_M_contig96244_1_1) or (L_digitata_M_contig96244_1_1) or (L_digitata_M_contig45397_1_1) | -
L-Glutamate-5-semialdehyde:NADP+ 5-oxidoreductase (phosphorylationg) | γ-L-glutamyl 5-phosphate + NADPH + H+ => L-glutamate-5-semialdehyde + phosphate + NADP+ | cytosol | - | (L_digitata_M_contig96244_1_1) or (L_digitata_M_contig45397_1_1) or (L_digitata_M_contig110556_1_1) or (L_digitata_M_contig97316_1_1 and L_digitata_M_contig33312_1_1 and L_digitata_M_contig119975_2_1 and L_digitata_M_contig6813_1_1 and L_digitata_M_contig45397_1_1 and L_digitata_M_contig117286_1_1 and L_digitata_M_contig110556_1_1 and L_digitata_M_contig115779_1_1 and L_digitata_M_contig152432_1_1 and L_digitata_M_contig76148_1_1 and L_digitata_M_contig96244_1_1) or (L_digitata_M_contig97316_1_1 and L_digitata_M_contig33312_1_1 and L_digitata_M_contig119975_2_1 and L_digitata_M_contig6813_1_1 and L_digitata_M_contig117286_1_1 and L_digitata_M_contig115779_1_1 and L_digitata_M_contig110556_1_1 and L_digitata_M_contig152432_1_1 and L_digitata_M_contig76148_1_1) or (L_digitata_M_contig76148_1_1) or (L_digitata_M_contig6813_1_1) or (L_digitata_M_contig97316_1_1 and L_digitata_M_contig110556_1_1) or (L_digitata_M_contig96244_1_1 and L_digitata_M_contig45397_1_1) | -
L-glutamate 5-semialdehyde dehydratase (spontaneous) | H+ + H2O + (S)-1-pyrroline-5-carboxylate <=> L-glutamate-5-semialdehyde | cytosol | - | - | -
RXN-14903 | an electron-transfer quinone + L-proline => an electron-transfer quinol + H+ + (S)-1-pyrroline-5-carboxylate | cytosol | - | (L_digitata_M_contig32236_3_1 and L_digitata_M_contig93563_1_1) or (L_digitata_M_contig100644_2_1) or (L_digitata_M_contig124733_1_1) or (L_digitata_M_contig3123_1_2) | -

Subsystem: L-Ndelta-acetylornithine biosynthesis